EMBL GEMs Asanoa ishikariensis DSM 44718: Carbohydrates and related molecules
Organism: Asanoa ishikariensis DSM 44718
12 reactions and 7 genes.
The model file names no subsystems; reactions are grouped by the subsystem or pathway that their identifiers have in BiGG, VMH, KEGG or MetaCyc, so a group may be only a fragment of its pathway.

reaction | equation | compartment | EC | gene rule | PMID
Alpha amylase | Starch -> Dextrin | extracellular space | 3.2.1.1 | WP_090803507.1 | -
Aldehyde dehydrogenase  propanal  NAD | H2O + NAD+ + Propanal -> 2 H+ + NADH + Propionate (n-C3:0) | cytosol | - | WP_090801081.1 | -
Aldehyde dehydrogenase  aminoacetaldehyde  NAD | H2O + NAD+ + Aminoacetaldehyde -> Glycine + H+ + NADH | cytosol | - | WP_090801081.1 | -
Aldehyde dehydrogenase  hexanal  NAD | H2O + NAD+ + Hexanal -> 2 H+ + Hexanoate (n-C6:0) + NADH | cytosol | 1.2.1.3, 1.2.1.36, 1.2.1.48 | WP_090801081.1 | -
Arabinose reductase | L-Arabinose + H+ + NADPH <-> NADP+ + L Arabinitol | cytosol | 1.1.1.2, 1.1.1.21 | WP_090805121.1 | -
Beta glucosidase  cellobiose | H2O + Cellobiose -> 2 D-Glucose | extracellular space | 3.2.1.21, 3.2.1.74 | WP_090805073.1 | -
Beta glucosidase  methyl alpha D glucoside | H2O + Alpha Methyl D glucoside -> D-Glucose + Methanol | extracellular space | 3.2.1.21 | WP_090805073.1 | -
Beta glucosidase | H2O + Beta Methylglucoside -> D-Glucose + Methanol | extracellular space | 3.2.1.21 | WP_090805073.1 | -
FORAMD | H2O + Formamide -> Formate + Ammonium | cytosol | 3.5.1.49 | - | -
Alpha N arabinofuranosidase | 3 H2O + Alpha L Arabinan -> 3 L-Arabinose | extracellular space | - | WP_090799775.1 | -
B phosphoglucomutase | Beta D glucose 6 phosphate <-> Beta D Glucose 1 phosphate | cytosol | 5.4.2.6 | WP_090794164.1 | -
Salicin 6 phosphate glucohydrolase | H2O + Salicin 6-phosphate -> D-Glucose 6-phosphate + 2 Hydroxymethyl phenol | cytosol | 3.2.1.86 | WP_090790058.1 | -